One subsystem of EMBL GEMs Ahrensia kielensis DSM 5890, a genome-scale metabolic model of Ahrensia kielensis DSM 5890: 4 reactions and 2 genes.
The model file names no subsystems; reactions are grouped by the subsystem or pathway that their identifiers have in BiGG, VMH, KEGG or MetaCyc, so a group may be only a fragment of its pathway.

- 5-amino-1-(5-phospho-D-ribosyl)imidazole + H2O -> 4-Amino-5-hydroxymethyl-2-methylpyrimidine + Glycolaldehyde + 0.5 O2 + Phosphate in the cytosol. 4 amino 5 hydroxymethyl 2 methylpyrimidine synthetase, no gene assigned.
- 2 S-Adenosyl-L-methionine + Uroporphyrinogen III -> 2 S-Adenosyl-L-homocysteine + 2 H+ + Dihydrosirohydrochlorin in the cytosol. Uroporphyrinogen methyltransferase (EC 2.1.1.107), encoded by WP_018688312.1.
- NAD+ + Dihydrosirohydrochlorin -> H+ + NADH + Sirohydrochlorin in the cytosol. Sirohydrochlorin dehydrogenase  NAD (EC 1.3.1.76), no gene assigned.
- Fe2+ + Sirohydrochlorin -> 2 H+ + Siroheme in the cytosol. Sirohydrochlorin ferrochetalase (EC 4.99.1.4), encoded by WP_018688321.1.

Subsystem: Coenzymes and prosthetic groups